UDP-N-acetyl-alpha-D-glucosamine biosynthesis in Picathartes gymnocephalus

Class: Nucleotide-sugar biosynthesis. Proteins placed by automatic annotation (unreviewed entries).

Sub-pathway: N-acetyl-alpha-D-glucosamine 1-phosphate from alpha-D-glucosamine 6-phosphate (route I)
Step 2 of 2: phosphoacetylglucosamine mutase (EC 5.4.2.3). Genes: Pgm3 (PICGYM_R13750, A0A851B239)
  N-acetyl-alpha-D-glucosamine 1-phosphate = N-acetyl-D-glucosamine 6-phosphate [RHEA:23804]

Sub-pathway: alpha-D-glucosamine 6-phosphate from D-fructose 6-phosphate
Step 1 of 1: glutamine--fructose-6-phosphate transaminase (isomerizing) (EC 2.6.1.16). Genes: Gfpt1 (PICGYM_R04636, A0A851BLE4)
  D-fructose 6-phosphate + L-glutamine = D-glucosamine 6-phosphate + L-glutamate [RHEA:13237]
